Peptidoglycan biosynthesis in Capnocytophaga canimorsus Cc5

Class: Cell wall biogenesis. Proteins placed by automatic annotation (unreviewed entries).

Member: D-alanine--D-alanine ligase (EC 6.3.2.4). Genes: ddl (Ccan_13860, F9YQG3)
  2 D-alanine + ATP = D-alanyl-D-alanine + ADP + phosphate + H(+) [RHEA:11224]
Member: UDP-N-acetylmuramate dehydrogenase (EC 1.3.1.98). Genes: murB (Ccan_19300, F9YTC7)
  UDP-N-acetyl-alpha-D-muramate + NADP(+) = UDP-N-acetyl-3-O-(1-carboxyvinyl)-alpha-D-glucosamine + NADPH + H(+) [RHEA:12248]
Member: glutamate racemase (EC 5.1.1.3). Genes: murI (Ccan_09100, F9YUH3)
  L-glutamate = D-glutamate [RHEA:12813]
Member: UDP-N-acetylmuramoyl-L-alanine--D-glutamate ligase (EC 6.3.2.9). Genes: murD (Ccan_21250, F9YUK4)
  UDP-N-acetyl-alpha-D-muramoyl-L-alanine + D-glutamate + ATP = UDP-N-acetyl-alpha-D-muramoyl-L-alanyl-D-glutamate + ADP + phosphate + H(+) [RHEA:16429]
Member: UDP-N-acetylglucosamine 1-carboxyvinyltransferase (EC 2.5.1.7). Genes: murA (Ccan_13300, F9YQ27)
  phosphoenolpyruvate + UDP-N-acetyl-alpha-D-glucosamine = UDP-N-acetyl-3-O-(1-carboxyvinyl)-alpha-D-glucosamine + phosphate [RHEA:18681]
Member: UDP-N-acetylmuramate--L-alanine ligase (EC 6.3.2.8). Genes: murC (Ccan_21300, F9YUK9)
  UDP-N-acetyl-alpha-D-muramate + L-alanine + ATP = UDP-N-acetyl-alpha-D-muramoyl-L-alanine + ADP + phosphate + H(+) [RHEA:23372]
Member: UDP-N-acetylmuramoyl-L-alanyl-D-glutamate--2,6-diaminopimelate ligase (EC 6.3.2.13). Genes: murE (Ccan_21200, F9YUJ9)
  UDP-N-acetyl-alpha-D-muramoyl-L-alanyl-D-glutamate + meso-2,6-diaminopimelate + ATP = UDP-N-acetyl-alpha-D-muramoyl-L-alanyl-gamma-D-glutamyl-meso-2,6-diaminopimelate + ADP + phosphate + H(+) [RHEA:23676]
Member: UDP-N-acetylmuramoyl-tripeptide--D-alanyl-D-alanine ligase (EC 6.3.2.10). Genes: murF (Ccan_02820, F9YQW7)
  D-alanyl-D-alanine + UDP-N-acetyl-alpha-D-muramoyl-L-alanyl-gamma-D-glutamyl-meso-2,6-diaminopimelate + ATP = UDP-N-acetyl-alpha-D-muramoyl-L-alanyl-gamma-D-glutamyl-meso-2,6-diaminopimeloyl-D-alanyl-D-alanine + ADP + phosphate + H(+) [RHEA:28374]
Member: phospho-N-acetylmuramoyl-pentapeptide-transferase (EC 2.7.8.13). Genes: mraY (Ccan_21220, F9YUK1)
  UDP-N-acetyl-alpha-D-muramoyl-L-alanyl-gamma-D-glutamyl-meso-2,6-diaminopimeloyl-D-alanyl-D-alanine + di-trans,octa-cis-undecaprenyl phosphate = di-trans,octa-cis-undecaprenyl diphospho-N-acetyl-alpha-D-muramoyl-L-alanyl-D-glutamyl-meso-2,6-diaminopimeloyl-D-alanyl-D-alanine + UMP [RHEA:28386]
Member: undecaprenyldiphospho-muramoylpentapeptide beta-N-acetylglucosaminyltransferase (EC 2.4.1.227). Genes: murG (Ccan_21270, F9YUK6)
  di-trans,octa-cis-undecaprenyl diphospho-N-acetyl-alpha-D-muramoyl-L-alanyl-D-glutamyl-meso-2,6-diaminopimeloyl-D-alanyl-D-alanine + UDP-N-acetyl-alpha-D-glucosamine = di-trans,octa-cis-undecaprenyl diphospho-[N-acetyl-alpha-D-glucosaminyl-(1->4)]-N-acetyl-alpha-D-muramoyl-L-alanyl-D-glutamyl-meso-2,6-diaminopimeloyl-D-alanyl-D-alanine + UDP + H(+) [RHEA:31227]
Other members. Genes: Ccan_13660 (F9YQ63)
